# Streptomycin biosynthesis - Sulfurihydrogenibium sp. YO3AOP1
KEGG pathway sul00521
Organism: Sulfurihydrogenibium sp. YO3AOP1 (Prokaryotes > Bacteria > Aquificota > Sulfurihydrogenibium)
The steps and any description are KEGG's general ones. This genome's genes are matched to them by orthology.
Class: Metabolism > Biosynthesis of other secondary metabolites

Streptomycin is an aminocyclitol-aminoglycoside antibiotic produced by Streptomyces griseus. Streptomycin consists of aminocyclitol (streptidine), 6-deoxyhexose (streptose), and N-methyl-L-glucosamine moieties, which are formed by independent biosynthetic pathways. All of the moieties are derived from D-glucose. The streptidine moiety is synthesized via myo-inositol, which is then oxidized at C-1 and transaminated to give scyllo-inosamine. After phosphorylation, the compound is transamidinated by arginine. The same procedure is repeated at the C-3 position. The streptose moiety is made from D-glucose via a dTDP-glucose pathway. The exact biosynthetic route for the N-methyl-L-glucosamine moiety is unknown, though the biosynthetic gene cluster have been proposed.

## dTDP-L-Rha biosynthesis, Glc-1P => dTDP-L-Rha (module M00793, complete in this genome)
(1) D-Glucose 1-phosphate => dTDP-glucose. dTTP + D-Glucose 1-phosphate <=> Diphosphate + dTDP-glucose (R02328, EC 2.7.7.24). Catalysed by glucose-1-phosphate thymidylyltransferase: SYO3AOP1_1388.
(2) dTDP-glucose => dTDP-4-oxo-6-deoxy-D-glucose. dTDP-glucose <=> dTDP-4-oxo-6-deoxy-D-glucose + H2O (R06513, EC 4.2.1.46). Catalysed by dTDP-glucose 4,6-dehydratase: SYO3AOP1_1390.
(3) dTDP-4-oxo-6-deoxy-D-glucose <=> dTDP-4-dehydro-beta-L-rhamnose (R06514, EC 5.1.3.13). Catalysed by dTDP-4-dehydrorhamnose 3,5-epimerase: SYO3AOP1_1389.
(4) dTDP-4-dehydro-beta-L-rhamnose => dTDP-L-rhamnose. dTDP-L-rhamnose + NADP+ <=> dTDP-4-dehydro-beta-L-rhamnose + NADPH + H+ (R02777, EC 1.1.1.133). Catalysed by dTDP-4-dehydrorhamnose reductase: SYO3AOP1_1531.

## Further reactions
* D-Glucose 6-phosphate <=> 1D-myo-Inositol 3-phosphate (R07324, EC 5.5.1.4). Catalysed by myo-inositol-1-phosphate synthase: SYO3AOP1_0258.
* 1D-myo-Inositol 3-phosphate => myo-Inositol. 1D-myo-Inositol 3-phosphate + H2O <=> myo-Inositol + Orthophosphate (R01187, EC 3.1.3.25). Catalysed by myo-inositol-1(or 4)-monophosphatase: SYO3AOP1_0802.

## Modules complete in this genome
* dTDP-L-Rha biosynthesis, Glc-1P => dTDP-L-Rha (M00793)
